# Teichoic acid biosynthesis - Methanothermus fervidus
KEGG pathway mfv00552
Organism: Methanothermus fervidus (Prokaryotes > Archaea > Methanobacteriota > Methanothermus)
Genes are placed on KEGG's reference pathway by orthology. The organism may not use every step.
Class: Metabolism > Glycan biosynthesis and metabolism

## Reactions
* di-trans,poly-cis-Undecaprenyl diphosphate => di-trans,poly-cis-Undecaprenyl phosphate. di-trans,poly-cis-Undecaprenyl diphosphate + H2O <=> di-trans,poly-cis-Undecaprenyl phosphate + Orthophosphate (R05627, EC 3.6.1.27). Catalysed by undecaprenyl-diphosphatase: Mfer_0020.
